Pentose phosphate pathway - Zobellia galactanivorans
KEGG pathway zga00030
Organism: Zobellia galactanivorans (Prokaryotes > Bacteria > Bacteroidota > Zobellia)
Genes are placed on KEGG's reference pathway by orthology. The organism may not use every step.
Class: Metabolism > Carbohydrate metabolism

Pentose phosphate pathway (Pentose phosphate cycle) (module M00004, complete in this genome)
Step 1: beta-D-Glucose 6-phosphate => D-Glucono-1,5-lactone 6-phosphate. beta-D-Glucose 6-phosphate + NADP+ <=> D-Glucono-1,5-lactone 6-phosphate + NADPH + H+ (R02736, EC 1.1.1.363, 1.1.1.49). Catalysed by glucose-6-phosphate 1-dehydrogenase: zwfA (ZOBELLIA_66). Alternatively: beta-D-Glucose 6-phosphate + NAD+ <=> D-Glucono-1,5-lactone 6-phosphate + NADH + H+ (R10907, EC 1.1.1.363). Catalysed by glucose-6-phosphate 1-dehydrogenase: zwfA.
Step 2: D-Glucono-1,5-lactone 6-phosphate => 6-Phospho-D-gluconate. D-Glucono-1,5-lactone 6-phosphate + H2O <=> 6-Phospho-D-gluconate (R02035, EC 3.1.1.31). Catalysed by 6-phosphogluconolactonase: pglA (ZOBELLIA_65); 6-phosphogluconolactonase: ZOBELLIA_1036, ZOBELLIA_3593.
Step 3: 6-Phospho-D-gluconate => D-Ribulose 5-phosphate. 6-Phospho-D-gluconate + NADP+ <=> D-Ribulose 5-phosphate + CO2 + NADPH + H+ (R01528, EC 1.1.1.44). Catalysed by 6-phosphogluconate dehydrogenase: gndA (ZOBELLIA_67). Alternatively: 6-Phospho-D-gluconate + NAD+ <=> D-Ribulose 5-phosphate + CO2 + NADH + H+ (R10221, EC 1.1.1.343). Catalysed by 6-phosphogluconate dehydrogenase: gndA.
Step 4: D-Ribulose 5-phosphate <=> D-Xylulose 5-phosphate (R01529, EC 5.1.3.1). Catalysed by ribulose-phosphate 3-epimerase: rpeA (ZOBELLIA_773).
Step 5: From the product of step 3: D-Ribulose 5-phosphate <=> D-Ribose 5-phosphate. D-Ribose 5-phosphate <=> D-Ribulose 5-phosphate (R01056, EC 5.3.1.6). Catalysed by ribose 5-phosphate isomerase A: rpiA (ZOBELLIA_625); ribose 5-phosphate isomerase B: rpiB (ZOBELLIA_1698).
Step 6: D-Ribose 5-phosphate + D-Xylulose 5-phosphate <=> Sedoheptulose 7-phosphate + D-Glyceraldehyde 3-phosphate. Sedoheptulose 7-phosphate + D-Glyceraldehyde 3-phosphate <=> D-Ribose 5-phosphate + D-Xylulose 5-phosphate (R01641, EC 2.2.1.1). Catalysed by transketolase: tktB (ZOBELLIA_3018), tktA (ZOBELLIA_3019).
Step 7: Sedoheptulose 7-phosphate + D-Glyceraldehyde 3-phosphate <=> D-Erythrose 4-phosphate + D-Fructose 6-phosphate (R08575, EC 2.2.1.2). Catalysed by transaldolase: talA1 (ZOBELLIA_171), talA2 (ZOBELLIA_4732).
Step 8: D-Erythrose 4-phosphate + D-Xylulose 5-phosphate <=> D-Fructose 6-phosphate + D-Glyceraldehyde 3-phosphate. D-Fructose 6-phosphate + D-Glyceraldehyde 3-phosphate <=> D-Erythrose 4-phosphate + D-Xylulose 5-phosphate (R01067, EC 2.2.1.1). Catalysed by transketolase: tktB, tktA.
Step 9: D-Fructose 6-phosphate <=> alpha-D-Glucose 6-phosphate. alpha-D-Glucose 6-phosphate <=> D-Fructose 6-phosphate (R13199, EC 5.3.1.9). Catalysed by glucose-6-phosphate isomerase: pgiA (ZOBELLIA_1438); glucose-6-phosphate isomerase, archaeal: ZOBELLIA_2678.
Step 10: alpha-D-Glucose 6-phosphate <=> beta-D-Glucose 6-phosphate (R02739, EC 5.3.1.9). Catalysed by glucose-6-phosphate isomerase: pgiA; glucose-6-phosphate isomerase, archaeal: ZOBELLIA_2678.

Formaldehyde assimilation, ribulose monophosphate pathway (module M00345, complete in this genome)
Step 1: D-Ribulose 5-phosphate + Formaldehyde <=> D-arabino-Hex-3-ulose 6-phosphate (R05338, EC 4.1.2.43). Catalysed by 3-hexulose-6-phosphate synthase: hxlA (ZOBELLIA_3942).
Step 2: D-arabino-Hex-3-ulose 6-phosphate <=> D-Fructose 6-phosphate (R05339, EC 5.3.1.27). Catalysed by 6-phospho-3-hexuloisomerase: hxlB (ZOBELLIA_3941).
Step 3: D-Fructose 6-phosphate => D-Fructose 1,6-bisphosphate. ATP + D-Fructose 6-phosphate <=> ADP + D-Fructose 1,6-bisphosphate (R00756, EC 2.7.1.11). Catalysed by 6-phosphofructokinase 1: pfkA (ZOBELLIA_3735); 6-phosphofructokinase 2: pfkB (ZOBELLIA_3866); ATP-dependent phosphofructokinase / diphosphate-dependent phosphofructokinase: pfp (ZOBELLIA_2613).
Step 4: D-Fructose 1,6-bisphosphate <=> D-Glyceraldehyde 3-phosphate. D-Fructose 1,6-bisphosphate <=> Glycerone phosphate + D-Glyceraldehyde 3-phosphate (R01068, EC 4.1.2.13). Catalysed by fructose-bisphosphate aldolase, class II: fbaA (ZOBELLIA_764); fructose-bisphosphate aldolase, class I: fbaB (ZOBELLIA_3865).

Further reactions
2-Dehydro-3-deoxy-6-phospho-D-gluconate <=> D-Glyceraldehyde 3-phosphate + Pyruvate (R05605, EC 4.1.2.14). Catalysed by 2-dehydro-3-deoxyphosphogluconate aldolase / (4S)-4-hydroxy-2-oxoglutarate aldolase: dgoA (ZOBELLIA_3153), eda (ZOBELLIA_4702).
D-Ribose 5-phosphate <=> 5-Phospho-alpha-D-ribose 1-diphosphate. ATP + D-Ribose 5-phosphate <=> AMP + 5-Phospho-alpha-D-ribose 1-diphosphate (R01049, EC 2.7.6.1). Catalysed by ribose-phosphate pyrophosphokinase: prsA (ZOBELLIA_2141).
2-Dehydro-3-deoxy-D-gluconate => 2-Dehydro-3-deoxy-6-phospho-D-gluconate. ATP + 2-Dehydro-3-deoxy-D-gluconate <=> ADP + 2-Dehydro-3-deoxy-6-phospho-D-gluconate (R01541, EC 2.7.1.45). Catalysed by 2-dehydro-3-deoxygluconokinase: kdgK1 (ZOBELLIA_2614), iolC (ZOBELLIA_2638), kdgK2 (ZOBELLIA_4703).
D-Glyceraldehyde 3-phosphate => 3-Phospho-D-glycerate. D-Glyceraldehyde 3-phosphate + NADP+ + H2O <=> 3-Phospho-D-glycerate + NADPH + H+ (R01058, EC 1.2.1.9). Catalysed by glyceraldehyde-3-phosphate dehydrogenase (NADP+): gapN (ZOBELLIA_4565).
D-Fructose 6-phosphate <=> D-Fructose 1,6-bisphosphate. Diphosphate + D-Fructose 6-phosphate <=> Orthophosphate + D-Fructose 1,6-bisphosphate (R00764, EC 2.7.1.90). Catalysed by ATP-dependent phosphofructokinase / diphosphate-dependent phosphofructokinase: pfp.
D-Fructose 1,6-bisphosphate => D-Fructose 6-phosphate. D-Fructose 1,6-bisphosphate + H2O <=> D-Fructose 6-phosphate + Orthophosphate (R00762, EC 3.1.3.11). Catalysed by fructose-1,6-bisphosphatase I: fbpA (ZOBELLIA_2116).
alpha-D-Glucose 6-phosphate <=> beta-D-Fructose 6-phosphate (R02740, EC 5.3.1.9). Catalysed by glucose-6-phosphate isomerase: pgiA; glucose-6-phosphate isomerase, archaeal: ZOBELLIA_2678.
D-Gluconic acid => 6-Phospho-D-gluconate. ATP + D-Gluconic acid <=> ADP + 6-Phospho-D-gluconate (R01737, EC 2.7.1.12). Catalysed by gluconokinase: gntK1 (ZOBELLIA_2637), gntK2 (ZOBELLIA_4757).
D-Glucono-1,5-lactone => D-Gluconic acid. D-Glucono-1,5-lactone + H2O <=> D-Gluconic acid (R01519, EC 3.1.1.17). Catalysed by gluconolactonase: gnlA (ZOBELLIA_2920), ZOBELLIA_587.
alpha-D-Ribose 1-phosphate <=> D-Ribose 5-phosphate (R01057, EC 5.4.2.2). Catalysed by phosphoglucomutase: pgcA (ZOBELLIA_85).
beta-D-Glucose <=> D-Glucono-1,5-lactone. beta-D-Glucose + NAD+ <=> D-Glucono-1,5-lactone + NADH + H+ (R01520, EC 1.1.1.47). Catalysed by glucose 1-dehydrogenase: gdhA (ZOBELLIA_1102).
beta-D-Glucose <=> D-Glucono-1,5-lactone. beta-D-Glucose + NADP+ <=> D-Glucono-1,5-lactone + NADPH + H+ (R01521, EC 1.1.1.47). Catalysed by glucose 1-dehydrogenase: gdhA.
D-Glucose => D-Glucono-1,5-lactone. D-Glucose + Ubiquinone <=> D-Glucono-1,5-lactone + Ubiquinol (R06620, EC 1.1.5.2). Catalysed by quinoprotein glucose dehydrogenase: ZOBELLIA_1686, ZOBELLIA_550.

Modules complete in this genome
Formaldehyde assimilation, ribulose monophosphate pathway (M00345)
Pentose phosphate pathway (Pentose phosphate cycle) (M00004)
PRPP biosynthesis, ribose-5P => PRPP (M00005)
Pentose phosphate pathway, oxidative phase, glucose-6P => ribulose-5P (M00006)
Pentose phosphate pathway, non-oxidative phase, fructose-6P => ribose-5P (M00007)
Galacturonate degradation, bacteria, galacturonate => pyruvate + glyceraldehyde-3P (M00631)
Pentose phosphate pathway, archaea, fructose-6P => ribose-5P (M00580)
